Glycine biosynthesis in Marinobacter gudaonensis

Class: Amino-acid biosynthesis. Proteins placed by automatic annotation (unreviewed entries).

Sub-pathway: glycine from L-serine
Step 1 of 1: glycine hydroxymethyltransferase (EC 2.1.2.1). Genes: glyA (SAMN04488073_3335, A0A1I6I202)
  (6R)-5,10-methylene-5,6,7,8-tetrahydrofolate + glycine + H2O = (6S)-5,6,7,8-tetrahydrofolate + L-serine [RHEA:15481]
